volatile esters biosynthesis (during fruit ripening)

Organism: Zea mays Ki3
Source: MaizeGDB_E2P2_Ki3 E2P2 pathway table (computationally predicted pathway/genome database)

Identifier: PWY-6801
Synonyms: ethylene-stimulated fruit ester biosynthesis
Pathway class: Metabolic Clusters; Phenylpropanoid Derivative Biosynthesis
Expected taxonomic range: Viridiplantae
Expected taxonomic range: Viridiplantae
References: PMID 21450321, 9177311, 20189207

Summary (from the reference record of this pathway):
The plant hormone ethylene plays an important role in the fruit ripening stages of climacteric fruits. It triggers the formation of complex sets of flavor and aroma volatiles at specific stages of fruit ripening [PMID 9177311]. In kiwi fruits, volatile esters are formed by the action of acyltransferases belonging to BAHD (benzyl alcohol-acetyl-, anthocyanin-O-hydroxy-cinnamoyl-, anthranilate-N-hydroxycinnamoyl/benzoyl-, deacetyl-vindoline) superfamily. The BAHD proteins use Coenzyme A (CoA)-thioesters as acyl donors, and one sub group of alcohol acyltransferases produce volatile esters that are associated with fruity aroma. The alcohol acylation of ripening specific acyltransferases was molecularly analyzed [PMID 21450321]. The fruit ester profiles of the kiwifruit cultivars reach peak levels at the soft end of their eating firmness stage [PMID 9177311]. Methylsulfanyl alkanoate and benzoate esters are part of the volatile profiles of kiwifruit [PMID 20189207]. ethanol is the major alcohol detected in kiwi cultivars and nearly 50% of volatile esters are ethyl esters. About this pathway The changes of volatile profiles in response to ethylene is well researched, and the above pathway documents the volatile ester formation during specific fruit ripening stages. The substrate preferences of the alcohol acyltransferase (AAT) was analyzed and found to be variable in the AAT transcripts of kiwifruit. AT16 possessed benzoyl-CoA:alcohol O-acyltransferase activity and AT9 has an acetyl-CoA:alcohol O-acyltransferase activity. Although ethanol is the main alcohol in ripe kiwifruit, AT16 and AT9 were more reactive with n-butanol as compared to ethanol [PMID 21450321].

Reactions in order:
1. butan-1-ol + acetyl-CoA => butyl acetate + coenzyme A (EC 2.3.1.84; RXN-12362)
   enzyme: alcohol O-acetyltransferase, encoded by Zm00029ab026360, Zm00029ab072790, Zm00029ab284280, Zm00029ab393090, Zm00029ab422040, Zm00029ab422050, Zm00029ab449510
2. benzyl alcohol + benzoyl-CoA => benzyl benzoate + coenzyme A (EC 2.3.1.196; RXN-6724)
   enzyme: benzyl alcohol O-benzoyltransferase, encoded by Zm00029ab025930, Zm00029ab026350, Zm00029ab026450, Zm00029ab045850, Zm00029ab090960, Zm00029ab116410, Zm00029ab172900, Zm00029ab182550, Zm00029ab235780, Zm00029ab290690, Zm00029ab395780, Zm00029ab403660, Zm00029ab403680
3. benzoyl-CoA + butan-1-ol => butyl benzoate + coenzyme A (EC 2.3.1.84; RXN-18667)
   no enzyme is linked to this step in the database
4. propanoyl-CoA + butan-1-ol => butyl propanoate + coenzyme A (EC 2.3.1.84; RXN-18668)
   no enzyme is linked to this step in the database
5. acetyl-CoA + propan-1-ol => propyl acetate + coenzyme A (EC 2.3.1.84; RXN-18669)
   no enzyme is linked to this step in the database
6. propanoyl-CoA + ethanol => ethyl propanoate + coenzyme A (EC 2.3.1.84; RXN-18670)
   no enzyme is linked to this step in the database
7. benzoyl-CoA + propan-1-ol => propyl benzoate + coenzyme A (EC 2.3.1.84; RXN-18671)
   no enzyme is linked to this step in the database

Genes (20): Zm00029ab026360, Zm00029ab072790, Zm00029ab284280, Zm00029ab393090, Zm00029ab422040, Zm00029ab422050, Zm00029ab449510, Zm00029ab025930, Zm00029ab026350, Zm00029ab026450, Zm00029ab045850, Zm00029ab090960, Zm00029ab116410, Zm00029ab172900, Zm00029ab182550, Zm00029ab235780, Zm00029ab290690, Zm00029ab395780, Zm00029ab403660, Zm00029ab403680
